Organism: Pseudomonas graminis. Proteins placed by automatic annotation (unreviewed entries).

Sub-pathway: ppGpp from GDP
Step 1 of 1: guanosine-3',5'-bis(diphosphate) 3'-diphosphatase (EC 3.1.7.2). Genes: FX982_01605 (A0A6M8MLQ0)
  guanosine 3',5'-bis(diphosphate) + H2O = GDP + diphosphate + H(+) [RHEA:14253]

Pathway: ppGpp biosynthesis (purine metabolism) in Pseudomonas graminis.
